Coenzyme A biosynthesis in Cyclobacterium qasimii

Class: Cofactor biosynthesis. Proteins placed by automatic annotation (unreviewed entries).

Sub-pathway: CoA from (R)-pantothenate
Step 1 of 5: pantothenate kinase (EC 2.7.1.33). Genes: coaX_1 (CQA01_18140, A0A512CAT7), coaX_2 (CQA01_44000, A0A512CI43)
  (R)-pantothenate + ATP = (R)-4'-phosphopantothenate + ADP + H(+) [RHEA:16373]
Step 3 of 5: phosphopantothenoylcysteine decarboxylase (EC 4.1.1.36); phosphopantothenate--cysteine ligase (CTP) (EC 6.3.2.5). Genes: coaBC (CQA01_25810, A0A512CCZ2)
  N-[(R)-4-phosphopantothenoyl]-L-cysteine + H(+) = (R)-4'-phosphopantetheine + CO2 [RHEA:16793]
  (R)-4'-phosphopantothenate + L-cysteine + CTP = N-[(R)-4-phosphopantothenoyl]-L-cysteine + CMP + diphosphate + H(+) [RHEA:19397]
Step 4 of 5: pantetheine-phosphate adenylyltransferase (EC 2.7.7.3). Genes: coaD (CQA01_38840, A0A512CH27)
  (R)-4'-phosphopantetheine + ATP + H(+) = 3'-dephospho-CoA + diphosphate [RHEA:19801]
Step 5 of 5: dephospho-CoA kinase (EC 2.7.1.24). Genes: coaE (CQA01_37250, A0A512CG32)
  3'-dephospho-CoA + ATP = ADP + CoA + H(+) [RHEA:18245]
